Pathway: Pyrimidine metabolism - Kluyvera cryocrescens
KEGG pathway kcy00240
Organism: Kluyvera cryocrescens (Prokaryotes > Bacteria > Enterobacteria > Kluyvera)
Projected from a reference pathway through KEGG orthologs, so not all of it need apply to this organism.
Class: Metabolism > Nucleotide metabolism

De novo pyrimidine biosynthesis, glutamine (+ PRPP) => UMP (module M00051, complete in this genome):
1) L-Glutamine => Carbamoyl phosphate. 2 ATP + L-Glutamine + HCO3- + H2O <=> 2 ADP + Orthophosphate + L-Glutamate + Carbamoyl phosphate (R00575, EC 6.3.5.5). Catalysed by carbamoyl-phosphate synthase large subunit: carB (RIN60_19270); carbamoyl-phosphate synthase small subunit: carA (RIN60_19275).
2) Carbamoyl phosphate => N-Carbamoyl-L-aspartate. Carbamoyl phosphate + L-Aspartate <=> Orthophosphate + N-Carbamoyl-L-aspartate (R01397, EC 2.1.3.2). Catalysed by aspartate carbamoyltransferase catalytic subunit: pyrB (RIN60_20065); aspartate carbamoyltransferase regulatory subunit: pyrI (RIN60_20070).
3) N-Carbamoyl-L-aspartate <=> (S)-Dihydroorotate. (S)-Dihydroorotate + H2O <=> N-Carbamoyl-L-aspartate (R01993, EC 3.5.2.3). Catalysed by dihydroorotase: pyrC (RIN60_13890), RIN60_20130.
4) (S)-Dihydroorotate <=> Orotate. (S)-Dihydroorotate + Quinone <=> Orotate + Hydroquinone (R01868, EC 1.3.5.2). Catalysed by dihydroorotate dehydrogenase: pyrD (RIN60_15115).
5) Orotate + 5-Phospho-alpha-D-ribose 1-diphosphate <=> Orotidine 5'-phosphate. Orotidine 5'-phosphate + Diphosphate <=> Orotate + 5-Phospho-alpha-D-ribose 1-diphosphate (R01870, EC 2.4.2.10). Catalysed by orotate phosphoribosyltransferase: pyrE (RIN60_00760).
6) Orotidine 5'-phosphate => UMP. Orotidine 5'-phosphate <=> UMP + CO2 (R00965, EC 4.1.1.23). Catalysed by orotidine-5'-phosphate decarboxylase: pyrF (RIN60_12870).

Pyrimidine deoxyribonucleotide biosynthesis, UDP => dTTP (module M00938, complete in this genome):
1) UDP => dUDP. dUDP + Thioredoxin disulfide + H2O <=> Thioredoxin + UDP (R02018, EC 1.17.4.1). Catalysed by ribonucleoside-diphosphate reductase alpha chain: nrdA (RIN60_07445); ribonucleoside-diphosphate reductase beta chain: nrdB (RIN60_07440).
2) dUDP <=> dUTP. ATP + dUDP <=> ADP + dUTP (R02331, EC 2.7.4.6). Catalysed by nucleoside-diphosphate kinase: ndk (RIN60_06330).
3) dUTP => dUMP. dUTP + H2O <=> dUMP + Diphosphate (R02100, EC 3.6.1.23). Catalysed by dUTP diphosphatase: dut (RIN60_00770).
4) dUMP => dTMP. dUMP + 5,10-Methylenetetrahydrofolate <=> Dihydrofolate + dTMP (R02101, EC 2.1.1.45). Catalysed by thymidylate synthase: thyA (RIN60_04420).
5) dTMP => dTDP. ATP + dTMP <=> ADP + dTDP (R02094, EC 2.7.4.9). Catalysed by dTMP kinase: tmk (RIN60_13700).
6) dTDP <=> dTTP. ATP + dTDP <=> ADP + dTTP (R02093, EC 2.7.4.6). Catalysed by nucleoside-diphosphate kinase: ndk.

Pyrimidine ribonucleotide biosynthesis, UMP => UDP/UTP,CDP/CTP (module M00052, complete in this genome):
1) UMP <=> UDP. ATP + UMP <=> ADP + UDP (R00158, EC 2.7.4.22). Catalysed by uridylate kinase: pyrH (RIN60_18570).
2) UDP <=> UTP. ATP + UDP <=> ADP + UTP (R00156, EC 2.7.4.6). Catalysed by nucleoside-diphosphate kinase: ndk.
3) UTP => CTP. ATP + UTP + Ammonia <=> ADP + Orthophosphate + CTP (R00571, EC 6.3.4.2). Catalysed by CTP synthase: pyrG (RIN60_04730). Alternatively: ATP + UTP + L-Glutamine + H2O <=> ADP + Orthophosphate + CTP + L-Glutamate (R00573, EC 6.3.4.2). Catalysed by CTP synthase: pyrG.
4) CTP <=> CDP. ATP + CDP <=> ADP + CTP (R00570, EC 2.7.4.6). Catalysed by nucleoside-diphosphate kinase: ndk.

Deoxyribonucleotide biosynthesis, ADP/GDP/CDP/UDP => dATP/dGTP/dCTP/dUTP (module M00053, complete in this genome):
1) ADP => dADP. dADP + Thioredoxin disulfide + H2O <=> Thioredoxin + ADP (R02017, EC 1.17.4.1). Catalysed by ribonucleoside-diphosphate reductase alpha chain: nrdA; ribonucleoside-diphosphate reductase beta chain: nrdB.
2) dADP => dATP. ATP + dADP <=> ADP + dATP (R01137, EC 2.7.4.6). Catalysed by nucleoside-diphosphate kinase: ndk.
3) New starting compound: GDP => dGDP. dGDP + Thioredoxin disulfide + H2O <=> GDP + Thioredoxin (R02019, EC 1.17.4.1). Catalysed by ribonucleoside-diphosphate reductase alpha chain: nrdA; ribonucleoside-diphosphate reductase beta chain: nrdB.
4) dGDP => dGTP. ATP + dGDP <=> ADP + dGTP (R01857, EC 2.7.4.6). Catalysed by nucleoside-diphosphate kinase: ndk.
5) New starting compound: CDP => dCDP. dCDP + Thioredoxin disulfide + H2O <=> Thioredoxin + CDP (R02024, EC 1.17.4.1). Catalysed by ribonucleoside-diphosphate reductase alpha chain: nrdA; ribonucleoside-diphosphate reductase beta chain: nrdB.
6) dCDP <=> dCTP. ATP + dCDP <=> ADP + dCTP (R02326, EC 2.7.4.6). Catalysed by nucleoside-diphosphate kinase: ndk.
7) New starting compound: UDP => dUDP. Reaction R02018 (nrdA, nrdB), as in step 1 of module M00938.
8) dUDP <=> dUTP. Reaction R02331 (ndk), as in step 2 of module M00938.

Further reactions:
Uracil <=> 5,6-Dihydrouracil. 5,6-Dihydrouracil + NAD+ <=> Uracil + NADH + H+ (R00977, EC 1.3.1.1). Catalysed by dihydropyrimidine dehydrogenase (NAD+) subunit PreT: RIN60_07770; dihydropyrimidine dehydrogenase (NAD+) subunit PreA: preA (RIN60_07765).
Thymine <=> (R)-5,6-Dihydrothymine. (R)-5,6-Dihydrothymine + NAD+ <=> Thymine + NADH + H+ (R11026, EC 1.3.1.1). Catalysed by dihydropyrimidine dehydrogenase (NAD+) subunit PreT: RIN60_07770; dihydropyrimidine dehydrogenase (NAD+) subunit PreA: preA.
Uracil => (Z)-3-Ureidoacrylate peracid. Uracil + Reduced FMN + Oxygen <=> (Z)-3-Ureidoacrylate peracid + FMN (R09936, EC 1.14.99.46). Catalysed by flavin reductase: RIN60_09585.
3-Oxopropanoate => 3-Hydroxypropanoate. 3-Hydroxypropanoate + NADP+ <=> 3-Oxopropanoate + NADPH + H+ (R09289, EC 1.1.1.-). Catalysed by 3-hydroxy acid dehydrogenase / malonic semialdehyde reductase: ydfG (RIN60_10905).
Uracil => UMP. UMP + Diphosphate <=> Uracil + 5-Phospho-alpha-D-ribose 1-diphosphate (R00966, EC 2.4.2.9). Catalysed by uracil phosphoribosyltransferase: upp (RIN60_06485).
UMP => Uridine. UMP + H2O <=> Uridine + Orthophosphate (R00963, EC 3.1.3.5, 3.1.3.-). Catalysed by 5'-nucleotidase: RIN60_16505; 5'/3'-nucleotidase: surE (RIN60_04830), surE (RIN60_14615); pyrimidine 5'-nucleotidase: yjjG (RIN60_19610); 5'-nucleotidase / UDP-sugar diphosphatase: ushA (RIN60_17200).
Uridine => UMP. ATP + Uridine <=> ADP + UMP (R00964, EC 2.7.1.48). Catalysed by uridine kinase: udk (RIN60_08140).
UMP => Uracil. UMP + H2O <=> Uracil + D-Ribose 5-phosphate (R12955, EC 3.2.2.10). Catalysed by pyrimidine/purine-5'-nucleotide nucleosidase: ppnN (RIN60_04670).
Uridine => UMP. UTP + Uridine <=> UDP + UMP (R00967). Catalysed by uridine kinase: udk.
Uridine => UMP. GTP + Uridine <=> GDP + UMP (R00968, EC 2.7.1.48). Catalysed by uridine kinase: udk.
Uridine => UMP. ITP + Uridine <=> IDP + UMP (R00970). Catalysed by uridine kinase: udk.
Uridine => Uracil. Uridine + H2O <=> Uracil + D-Ribose (R01080, EC 3.2.2.3, 3.2.2.8). Catalysed by pyrimidine-specific ribonucleoside hydrolase: rihA (RIN60_16630); non-specific riboncleoside hydrolase: rihC (RIN60_19305).
Uridine <=> Uracil. Uridine + Orthophosphate <=> Uracil + alpha-D-Ribose 1-phosphate (R01876, EC 2.4.2.2, 2.4.2.3). Catalysed by uridine phosphorylase: udp (RIN60_21630); purine/pyrimidine-nucleoside phosphorylase: ppnP (RIN60_17775).
Uridine => UMP. dGTP + Uridine <=> dGDP + UMP (R01880). Catalysed by uridine kinase: udk.
Uridine => UMP. dTTP + Uridine <=> dTDP + UMP (R02097). Catalysed by uridine kinase: udk.
Uridine => UMP. dCTP + Uridine <=> dCDP + UMP (R02327). Catalysed by uridine kinase: udk.
Uridine => UMP. dUTP + Uridine <=> dUDP + UMP (R02332). Catalysed by uridine kinase: udk.
dUMP => dUDP. ATP + dUMP <=> ADP + dUDP (R02098, EC 2.7.4.9). Catalysed by dTMP kinase: tmk.
dUMP => Deoxyuridine. dUMP + H2O <=> Deoxyuridine + Orthophosphate (R02102, EC 3.1.3.5, 3.1.3.89, 3.1.3.-). Catalysed by 5'-nucleotidase: RIN60_16505; 5'/3'-nucleotidase: surE; 5'-deoxynucleotidase: yfbR (RIN60_07215); pyrimidine 5'-nucleotidase: yjjG; 5'-nucleotidase / UDP-sugar diphosphatase: ushA.
Deoxyuridine => dUMP. ATP + Deoxyuridine <=> ADP + dUMP (R02099, EC 2.7.1.21). Catalysed by thymidine kinase: tdk (RIN60_10045).
Deoxyuridine <=> Uracil. Deoxyuridine + Orthophosphate <=> Uracil + 2-Deoxy-D-ribose 1-phosphate (R02484, EC 2.4.2.3, 2.4.2.4). Catalysed by uridine phosphorylase: udp; thymidine phosphorylase: deoA (RIN60_19560).
dTMP => Thymidine. dTMP + H2O <=> Thymidine + Orthophosphate (R01569, EC 3.1.3.5, 3.1.3.89, 3.1.3.-). Catalysed by 5'-nucleotidase: RIN60_16505; 5'/3'-nucleotidase: surE; 5'-deoxynucleotidase: yfbR; pyrimidine 5'-nucleotidase: yjjG; 5'-nucleotidase / UDP-sugar diphosphatase: ushA.
Thymidine => dTMP. ATP + Thymidine <=> ADP + dTMP (R01567, EC 2.7.1.21). Catalysed by thymidine kinase: tdk.
dTMP => Thymine. dTMP + H2O <=> Thymine + 2-Deoxy-D-ribose 1-phosphate (R12956, EC 3.2.2.10). Catalysed by pyrimidine/purine-5'-nucleotide nucleosidase: ppnN.
Thymidine <=> Thymine + 2-Deoxy-D-ribose 1-phosphate. Thymidine + Orthophosphate <=> Thymine + 2-Deoxy-D-ribose 1-phosphate (R01570, EC 2.4.2.2, 2.4.2.4). Catalysed by thymidine phosphorylase: deoA; purine/pyrimidine-nucleoside phosphorylase: ppnP.
dTTP => dTMP. dTTP + H2O <=> dTMP + Diphosphate (R11323, EC 3.6.1.9, 3.6.1.-). Catalysed by nucleoside triphosphate diphosphatase: mazG (RIN60_04725); nucleoside triphosphate pyrophosphatase: RIN60_02410.
UTP => UMP. UTP + H2O <=> UMP + Diphosphate (R00662, EC 3.6.1.9, 3.6.1.-). Catalysed by nucleoside triphosphate diphosphatase: mazG; nucleoside triphosphate pyrophosphatase: RIN60_02410; UTP pyrophosphatase: RIN60_03140.
UTP => dUTP. UTP + Formate <=> dUTP + CO2 + H2O (R11635, EC 1.1.98.6). Catalysed by ribonucleoside-triphosphate reductase (formate): nrdD (RIN60_20100).
CTP => CMP. CTP + H2O <=> CMP + Diphosphate (R00515, EC 3.6.1.65, 3.6.1.9, 3.6.1.-). Catalysed by nucleoside triphosphate diphosphatase: mazG; nucleoside triphosphate pyrophosphatase: RIN60_02410; (d)CTP diphosphatase: RIN60_13215.
CMP => Cytosine. CMP + H2O <=> Cytosine + D-Ribose 5-phosphate (R00510, EC 3.2.2.10). Catalysed by pyrimidine/purine-5'-nucleotide nucleosidase: ppnN.
Cytosine <=> Cytidine. Cytidine + Orthophosphate <=> Cytosine + alpha-D-Ribose 1-phosphate (R02296, EC 2.4.2.2). Catalysed by purine/pyrimidine-nucleoside phosphorylase: ppnP.
Cytidine => CMP. ATP + Cytidine <=> ADP + CMP (R00513, EC 2.7.1.48). Catalysed by uridine kinase: udk.
CMP => Cytidine. CMP + H2O <=> Cytidine + Orthophosphate (R00511, EC 3.1.3.5, 3.1.3.-). Catalysed by 5'-nucleotidase: RIN60_16505; 5'/3'-nucleotidase: surE; pyrimidine 5'-nucleotidase: yjjG; 5'-nucleotidase / UDP-sugar diphosphatase: ushA.
Cytidine => CMP. UTP + Cytidine <=> UDP + CMP (R00516). Catalysed by uridine kinase: udk.
CMP <=> CDP. ATP + CMP <=> ADP + CDP (R00512, EC 2.7.4.25). Catalysed by CMP/dCMP kinase: cmk (RIN60_15235).
dCTP => dCMP. dCTP + H2O <=> dCMP + Diphosphate (R01668, EC 3.6.1.65). Catalysed by (d)CTP diphosphatase: RIN60_13215.
dCMP => Deoxycytidine. dCMP + H2O <=> Deoxycytidine + Orthophosphate (R01664, EC 3.1.3.5, 3.1.3.89, 3.1.3.-). Catalysed by 5'-nucleotidase: RIN60_16505; 5'/3'-nucleotidase: surE; 5'-deoxynucleotidase: yfbR; pyrimidine 5'-nucleotidase: yjjG; 5'-nucleotidase / UDP-sugar diphosphatase: ushA.
dCMP <=> dCDP. ATP + dCMP <=> ADP + dCDP (R01665, EC 2.7.4.25). Catalysed by CMP/dCMP kinase: cmk.
2'-Deoxy-5-hydroxymethylcytidine-5'-diphosphate => 2'-Deoxy-5-hydroxymethylcytidine-5'-triphosphate. 2'-Deoxy-5-hydroxymethylcytidine-5'-diphosphate + ATP <=> 2'-Deoxy-5-hydroxymethylcytidine-5'-triphosphate + ADP (R00139, EC 2.7.4.6). Catalysed by nucleoside-diphosphate kinase: ndk.
Deoxycytidine => Deoxyuridine. Deoxycytidine + H2O <=> Deoxyuridine + Ammonia (R02485, EC 3.5.4.5). Catalysed by cytidine deaminase: cdd (RIN60_07780).
dCTP => dUTP. dCTP + H2O <=> dUTP + Ammonia (R02325, EC 3.5.4.13). Catalysed by dCTP deaminase: dcd (RIN60_08145).
Cytidine => CMP. GTP + Cytidine <=> GDP + CMP (R00517, EC 2.7.1.48). Catalysed by uridine kinase: udk.
Cytidine => CMP. dATP + Cytidine <=> dADP + CMP (R01548). Catalysed by uridine kinase: udk.
Cytidine => Uridine. Cytidine + H2O <=> Uridine + Ammonia (R01878, EC 3.5.4.5). Catalysed by cytidine deaminase: cdd.
Cytidine => CMP. dGTP + Cytidine <=> dGDP + CMP (R02091). Catalysed by uridine kinase: udk.
Cytidine => Cytosine. Cytidine + H2O <=> Cytosine + D-Ribose (R02137, EC 3.2.2.8). Catalysed by pyrimidine-specific ribonucleoside hydrolase: rihA; non-specific riboncleoside hydrolase: rihC.
Cytidine => CMP. dCTP + Cytidine <=> dCDP + CMP (R02371). Catalysed by uridine kinase: udk.
Cytidine => CMP. dUTP + Cytidine <=> dUDP + CMP (R02372). Catalysed by uridine kinase: udk.
CTP => dCTP. CTP + Formate <=> dCTP + CO2 + H2O (R11636, EC 1.1.98.6). Catalysed by ribonucleoside-triphosphate reductase (formate): nrdD.
2',3'-Cyclic UMP => 3'-UMP. 2',3'-Cyclic UMP + H2O <=> 3'-UMP (R03538, EC 3.1.4.16). Catalysed by 2',3'-cyclic-nucleotide 2'-phosphodiesterase / 3'-nucleotidase: RIN60_01480, cpdB (RIN60_20295).
3'-UMP => Uridine. 3'-UMP + H2O <=> Uridine + Orthophosphate (R01877, EC 3.1.3.6). Catalysed by 2',3'-cyclic-nucleotide 2'-phosphodiesterase / 3'-nucleotidase: RIN60_01480, cpdB; 5'/3'-nucleotidase: surE.
2',3'-Cyclic CMP => 3'-CMP. 2',3'-Cyclic CMP + H2O <=> 3'-CMP (R03929, EC 3.1.4.16). Catalysed by 2',3'-cyclic-nucleotide 2'-phosphodiesterase / 3'-nucleotidase: RIN60_01480, cpdB.
3'-CMP => Cytidine. 3'-CMP + H2O <=> Cytidine + Orthophosphate (R02370, EC 3.1.3.6). Catalysed by 2',3'-cyclic-nucleotide 2'-phosphodiesterase / 3'-nucleotidase: RIN60_01480, cpdB; 5'/3'-nucleotidase: surE.

Modules complete in this genome:
De novo pyrimidine biosynthesis, glutamine (+ PRPP) => UMP (M00051)
Pyrimidine ribonucleotide biosynthesis, UMP => UDP/UTP,CDP/CTP (M00052)
Deoxyribonucleotide biosynthesis, ADP/GDP/CDP/UDP => dATP/dGTP/dCTP/dUTP (M00053)
Pyrimidine deoxyribonucleotide biosynthesis, UDP => dTTP (M00938)
